Regulon: Cagra.0799s0011 targets
Species: Capsella grandiflora
Database: PlantRegMap
Method: promoter motif matches that lie in conserved elements or pass the FunTFBS conservation filter

Targets with a functional binding site (FunTFBS) (195):
Cagra.0664s0066, Cagra.2564s0013, Cagra.3198s0003, Cagra.2350s0033, Cagra.2374s0057, Cagra.1036s0005, Cagra.3517s0053, Cagra.0807s0017, Cagra.1226s0107, Cagra.1194s0007, Cagra.1850s0020, Cagra.1961s0068, Cagra.3744s0001, Cagra.0906s0026, Cagra.4395s0198, Cagra.0202s0039, Cagra.1317s0043, Cagra.0007s0043, Cagra.3501s0043, Cagra.1317s0057, Cagra.1681s0060, Cagra.9490s0003, Cagra.2495s0028, Cagra.1189s0022, Cagra.0133s0120,
Cagra.2991s0033, Cagra.1317s0007, Cagra.1131s0020, Cagra.0568s0097, Cagra.0487s0015, Cagra.0605s0090, Cagra.3025s0008, Cagra.3954s0024, Cagra.0026s0029, Cagra.3125s0008, Cagra.0434s0029, Cagra.1317s0042, Cagra.0891s0011, Cagra.11546s0002, Cagra.2515s0059, Cagra.1671s0407, Cagra.2374s0001, Cagra.0824s0115, Cagra.2641s0005, Cagra.0736s0002, Cagra.0114s0029, Cagra.1365s0116, Cagra.0483s0071, Cagra.2236s0037, Cagra.0334s0020,
Cagra.0133s0034, Cagra.0925s0027, Cagra.0062s0028, Cagra.4395s0191, Cagra.6745s0003, Cagra.3501s0005, Cagra.1645s0005, Cagra.1655s0014, Cagra.4894s0027, Cagra.2007s0041, Cagra.3631s0008, Cagra.0568s0096, Cagra.0084s0052, Cagra.2240s0023, Cagra.1336s0015, Cagra.14891s0005, Cagra.0434s0050, Cagra.17308s0003, Cagra.4395s0071, Cagra.1336s0027, Cagra.1085s0010, Cagra.1268s0006, Cagra.2240s0024, Cagra.3745s0015, Cagra.1393s0008,
Cagra.2098s0068, Cagra.2098s0020, Cagra.0757s0002, Cagra.0666s0019, Cagra.1036s0006, Cagra.9568s0008, Cagra.2129s0015, Cagra.1725s0008, Cagra.3542s0014, Cagra.3449s0003, Cagra.12696s0005, Cagra.0050s0021, Cagra.1080s0020, Cagra.1671s0068, Cagra.1961s0018, Cagra.1232s0004, Cagra.2306s0013, Cagra.1671s0111, Cagra.0964s0005, Cagra.1968s0090, Cagra.1226s0057, Cagra.0228s0014, Cagra.1707s0004, Cagra.2374s0037, Cagra.3517s0057,
Cagra.2197s0018, Cagra.0690s0037, Cagra.12206s0004, Cagra.0925s0052, Cagra.2350s0031, Cagra.7254s0018, Cagra.0993s0033, Cagra.0179s0009, Cagra.0268s0007, Cagra.2238s0035, Cagra.0154s0031, Cagra.0622s0008, Cagra.0001s0010, Cagra.1508s0151, Cagra.3745s0016, Cagra.6152s0004, Cagra.1671s0292, Cagra.0690s0006, Cagra.0316s0030, Cagra.1914s0016, Cagra.6152s0005, Cagra.0084s0092, Cagra.0301s0069, Cagra.4085s0001, Cagra.0888s0010,
Cagra.1891s0030, Cagra.1561s0065, Cagra.5641s0065, Cagra.2350s0069, Cagra.4396s0007, Cagra.0244s0002, Cagra.0917s0012, Cagra.6677s0006, Cagra.0964s0006, Cagra.0487s0016, Cagra.0820s0004, Cagra.1415s0003, Cagra.0096s0033, Cagra.0434s0051, Cagra.5476s0008, Cagra.2350s0032, Cagra.0447s0014, Cagra.1636s0007, Cagra.4845s0008, Cagra.0334s0021, Cagra.1629s0008, Cagra.0566s0010, Cagra.3631s0017, Cagra.0706s0003, Cagra.0027s0003,
Cagra.0686s0027, Cagra.2515s0045, Cagra.3631s0009, Cagra.0154s0011, Cagra.0820s0005, Cagra.0542s0034, Cagra.2175s0037, Cagra.0248s0133, Cagra.1158s0002, Cagra.5525s0002, Cagra.1317s0058, Cagra.0844s0035, Cagra.0824s0001, Cagra.0248s0003, Cagra.0248s0132, Cagra.0897s0068, Cagra.4497s0012, Cagra.1642s0083, Cagra.4396s0006, Cagra.1742s0011, Cagra.0698s0001, Cagra.1597s0005, Cagra.0824s0002, Cagra.4153s0019, Cagra.3126s0016,
Cagra.3706s0012, Cagra.2771s0002, Cagra.1361s0027, Cagra.0926s0030, Cagra.4845s0009, Cagra.12686s0004, Cagra.1954s0011, Cagra.1225s0025, Cagra.2231s0002, Cagra.1268s0007, Cagra.7053s0020, Cagra.2021s0006, Cagra.0334s0022, Cagra.1415s0004, Cagra.1914s0029, Cagra.4586s0002, Cagra.3356s0032, Cagra.2515s0058, Cagra.10413s0004, Cagra.4003s0032

Targets with a motif in a conserved element (299):
Cagra.0917s0057, Cagra.0804s0010, Cagra.1508s0142, Cagra.0608s0008, Cagra.2350s0021, Cagra.1725s0096, Cagra.3678s0008, Cagra.1655s0003, Cagra.1427s0002, Cagra.2662s0013, Cagra.1336s0022, Cagra.0114s0027, Cagra.1225s0014, Cagra.18491s0002, Cagra.1301s0010, Cagra.0551s0036, Cagra.4395s0053, Cagra.2350s0066, Cagra.0551s0026, Cagra.13768s0014, Cagra.1305s0023, Cagra.1671s0405, Cagra.0342s0005, Cagra.0891s0057, Cagra.1642s0025,
Cagra.0804s0011, Cagra.0876s0033, Cagra.0998s0004, Cagra.1626s0025, Cagra.6369s0002, Cagra.4031s0030, Cagra.1232s0014, Cagra.1043s0012, Cagra.2240s0009, Cagra.3359s0005, Cagra.0914s0005, Cagra.1317s0023, Cagra.12117s0009, Cagra.7094s0020, Cagra.0483s0092, Cagra.1043s0019, Cagra.0876s0032, Cagra.0542s0011, Cagra.0056s0003, Cagra.0268s0013, Cagra.10221s0015, Cagra.4553s0023, Cagra.0077s0016, Cagra.1968s0051, Cagra.0605s0112,
Cagra.1157s0028, Cagra.0433s0005, Cagra.0645s0021, Cagra.3782s0003, Cagra.0888s0030, Cagra.2281s0019, Cagra.0568s0044, Cagra.0562s0051, Cagra.1508s0172, Cagra.0134s0016, Cagra.0568s0129, Cagra.1136s0003, Cagra.0248s0016, Cagra.2350s0022, Cagra.6160s0028, Cagra.0202s0056, Cagra.0684s0021, Cagra.8807s0003, Cagra.2925s0035, Cagra.1372s0018, Cagra.2240s0010, Cagra.3366s0017, Cagra.1725s0105, Cagra.2420s0005, Cagra.4093s0006,
Cagra.0001s0005, Cagra.0050s0071, Cagra.16771s0004, Cagra.7786s0006, Cagra.1626s0024, Cagra.3356s0045, Cagra.1671s0133, Cagra.1968s0112, Cagra.1642s0005, Cagra.1216s0020, Cagra.4395s0047, Cagra.0202s0053, Cagra.0562s0042, Cagra.12076s0004, Cagra.4553s0022, Cagra.3807s0006, Cagra.2240s0001, Cagra.21986s0005, Cagra.0179s0031, Cagra.5575s0003, Cagra.0003s0022, Cagra.1671s0286, Cagra.2653s0001, Cagra.10290s0001, Cagra.14002s0006,
Cagra.4909s0008, Cagra.3126s0019, Cagra.0860s0002, Cagra.0342s0028, Cagra.1036s0021, Cagra.0076s0003, Cagra.0427s0012, Cagra.3696s0006, Cagra.0114s0078, Cagra.0635s0007, Cagra.18459s0005, Cagra.0569s0015, Cagra.1642s0012, Cagra.2098s0009, Cagra.3366s0007, Cagra.1960s0010, Cagra.0650s0004, Cagra.0876s0028, Cagra.4395s0092, Cagra.2623s0006, Cagra.0001s0029, Cagra.7254s0014, Cagra.2692s0005, Cagra.23907s0004, Cagra.3675s0009,
Cagra.0622s0010, Cagra.0701s0002, Cagra.9217s0021, Cagra.3467s0048, Cagra.0026s0059, Cagra.0288s0007, Cagra.2864s0003, Cagra.7993s0002, Cagra.0542s0031, Cagra.3125s0012, Cagra.0133s0079, Cagra.4348s0009, Cagra.1317s0019, Cagra.3373s0056, Cagra.1136s0002, Cagra.0534s0024, Cagra.0787s0007, Cagra.0430s0033, Cagra.1725s0108, Cagra.0925s0048, Cagra.0255s0041, Cagra.5323s0015, Cagra.2515s0034, Cagra.8005s0018, Cagra.7526s0002,
Cagra.3346s0033, Cagra.1961s0070, Cagra.0612s0026, Cagra.3954s0020, Cagra.0605s0066, Cagra.1361s0051, Cagra.0265s0003, Cagra.0897s0033, Cagra.7250s0003, Cagra.5476s0005, Cagra.0926s0048, Cagra.13389s0004, Cagra.2516s0003, Cagra.1718s0003, Cagra.1757s0015, Cagra.4091s0002, Cagra.10834s0001, Cagra.0056s0004, Cagra.3126s0017, Cagra.2007s0030, Cagra.1636s0003, Cagra.0570s0023, Cagra.0301s0028, Cagra.0493s0017, Cagra.16136s0001,
Cagra.1742s0049, Cagra.1629s0059, Cagra.0612s0107, Cagra.2197s0046, Cagra.1725s0056, Cagra.4395s0061, Cagra.0133s0115, Cagra.3706s0026, Cagra.0434s0053, Cagra.0897s0053, Cagra.1317s0022, Cagra.0596s0055, Cagra.1508s0080, Cagra.3126s0012, Cagra.3285s0016, Cagra.0716s0034, Cagra.8005s0020, Cagra.5476s0004, Cagra.1043s0013, Cagra.1535s0012, Cagra.5996s0002, Cagra.3519s0032, Cagra.1451s0011, Cagra.0568s0053, Cagra.4243s0024,
Cagra.2383s0002, Cagra.0736s0008, Cagra.2418s0034, Cagra.0888s0031, Cagra.3517s0058, Cagra.2129s0014, Cagra.4031s0016, Cagra.1642s0013, Cagra.3474s0005, Cagra.1629s0002, Cagra.1150s0035, Cagra.2350s0086, Cagra.6942s0025, Cagra.3519s0005, Cagra.3519s0033, Cagra.0050s0018, Cagra.2848s0031, Cagra.1194s0018, Cagra.0338s0018, Cagra.1981s0013, Cagra.2991s0045, Cagra.1225s0052, Cagra.1659s0007, Cagra.1043s0021, Cagra.0133s0094,
Cagra.0686s0008, Cagra.3519s0006, Cagra.2236s0006, Cagra.0104s0026, Cagra.0891s0005, Cagra.3501s0058, Cagra.0147s0050, Cagra.9490s0012, Cagra.3285s0015, Cagra.0558s0006, Cagra.0239s0054, Cagra.2171s0003, Cagra.1822s0062, Cagra.0402s0054, Cagra.2098s0017, Cagra.2236s0005, Cagra.4909s0017, Cagra.0248s0085, Cagra.1960s0008, Cagra.1629s0049, Cagra.2179s0031, Cagra.2961s0038, Cagra.2240s0002, Cagra.2637s0021, Cagra.2692s0009,
Cagra.0925s0049, Cagra.3359s0010, Cagra.1757s0023, Cagra.7526s0001, Cagra.1110s0014, Cagra.3675s0010, Cagra.4739s0006, Cagra.1390s0005, Cagra.18121s0007, Cagra.2374s0006, Cagra.0448s0023, Cagra.0853s0003, Cagra.0569s0014, Cagra.5163s0004, Cagra.1220s0009, Cagra.0622s0011, Cagra.0926s0040, Cagra.1036s0067, Cagra.6273s0001, Cagra.2235s0017, Cagra.0338s0017, Cagra.1914s0018, Cagra.2350s0085, Cagra.1696s0004, Cagra.1671s0183,
Cagra.4909s0015, Cagra.1211s0014, Cagra.1725s0027, Cagra.3517s0004, Cagra.0483s0022, Cagra.0917s0058, Cagra.3346s0026, Cagra.0664s0081, Cagra.0917s0024, Cagra.0277s0002, Cagra.1718s0011, Cagra.1036s0027, Cagra.0917s0075, Cagra.2637s0015, Cagra.1655s0029, Cagra.0288s0006, Cagra.3356s0044, Cagra.3359s0004, Cagra.0568s0151, Cagra.6160s0027, Cagra.0946s0037, Cagra.0568s0078, Cagra.0568s0171, Cagra.2848s0045
